A KEGG organism pathway
Organism: Agromyces mangrovi Wang et al. 2018 (Prokaryotes > Bacteria > Actinomycetota > Agromyces)
The steps and any description are KEGG's general ones. This genome's genes are matched to them by orthology.

Interactions and regulation (reference wiring, genes placed by orthology):
* Key: -> activation, -| inhibition, => induced expression, =| repressed expression, --- binding, -+- dissociation, ..> indirect effect, -/- lost interaction, ... state change.
* Orthophosphate is linked to GCM10025877_06470 [senX3] (relation type not given)
* GCM10025877_06470 [senX3] -> regX3 (phosphorylation)
* regX3 => GCM10025877_06590 [pstS]/GCM10025877_29620 [pstS]; GCM10025877_06470 [senX3]
* GCM10025877_27590 [mtrB] -> GCM10025877_27580 [mtrA] (phosphorylation)
* GCM10025877_27580 [mtrA] => GCM10025877_15820 [dnaA]

Genes:
* GCM10025877_06470: two-component sensor histidine kinase [K07768; EC 2.7.13.3]
* regX3 (GCM10025877_06460): sensory transduction protein regX3 [K07776]
* GCM10025877_06590: phosphate-binding protein PstS [K02040]
* GCM10025877_29620: hypothetical protein [K02040]
* GCM10025877_03060: hypothetical protein [K04771; EC 3.4.21.107]
* GCM10025877_33990: protein required for cytochrome oxidase assembly [K02259; EC 1.17.99.9]
* GCM10025877_27590: two-component sensor histidine kinase [K07654; EC 2.7.13.3]
* GCM10025877_27580: DNA-binding response regulator [K07670]
* GCM10025877_15820: hypothetical protein [K02313]
* GCM10025877_12910: metal ABC transporter substrate-binding protein [K11601]
* GCM10025877_12920: ABC transporter [K11603; EC 7.2.2.5]
* GCM10025877_12930: membrane protein [K11602]
* GCM10025877_05650: hypothetical protein [K07260; EC 3.4.17.14]
* GCM10025877_18790: hypothetical protein [K07260; EC 3.4.17.14]
* GCM10025877_29930: CoA ester lyase [K01644; EC 4.1.3.34]
* GCM10025877_06630: malate dehydrogenase [K00027; EC 1.1.1.38]
* GCM10025877_02750: hypothetical protein [K02651]
* GCM10025877_19730: hypothetical protein [K02651]
* GCM10025877_19740: hypothetical protein [K02651]
* GCM10025877_19770: hypothetical protein [K02279]
* GCM10025877_19780: hypothetical protein [K02282]
* GCM10025877_02780: pilus assembly protein CpaF [K02283; EC 7.4.2.8]
* GCM10025877_19790: type II secretion system protein E [K02283; EC 7.4.2.8]
* GCM10025877_26320: hypothetical protein [K02283; EC 7.4.2.8]
* GCM10025877_02770: type II secretion system protein F [K12510]
* tadB (GCM10025877_19800): TadB protein [K12510]
* GCM10025877_26330: hypothetical protein [K12510]
* GCM10025877_02760: pilus assembly protein TadB [K12511]
* GCM10025877_19810: hypothetical protein [K12511]
* GCM10025877_10790: glutamine synthetase [K01915; EC 6.3.1.2]
* GCM10025877_32440: type I glutamate--ammonia ligase [K01915; EC 6.3.1.2]
* GCM10025877_32460: glutamine synthetase [K01915; EC 6.3.1.2]
* atoB_1 (GCM10025877_12510): acetyl-CoA acetyltransferase [K00626; EC 2.3.1.9]
* GCM10025877_23130: acetyl-CoA acetyltransferase [K00626; EC 2.3.1.9]
* GCM10025877_28710: acetyl-CoA acetyltransferase [K00626; EC 2.3.1.9]
* atoB_2 (GCM10025877_29050): acetyl-CoA acetyltransferase [K00626; EC 2.3.1.9]
* GCM10025877_22890: ABC transporter substrate-binding protein [K11688]
* GCM10025877_22980: ABC transporter substrate-binding protein [K11688]
* GCM10025877_22860: hypothetical protein [K11689]
* GCM10025877_23000: hypothetical protein [K11689]
* siaM (GCM10025877_22870): sialic acid TRAP transporter large permease protein SiaM [K11690]
* GCM10025877_22990: permease [K11690]
* GCM10025877_10800: hypothetical protein [K01425; EC 3.5.1.2]
* cydA (GCM10025877_31760): cytochrome ubiquinol oxidase subunit I [K00425; EC 7.1.1.7]
* cydB (GCM10025877_31770): cytochrome c oxidase assembly protein [K00426; EC 7.1.1.7]
* GCM10025877_14540: low molecular weight phosphatase family protein [K25307; EC 3.1.3.48]
* ptpA (GCM10025877_15140): low molecular weight protein-tyrosine-phosphatase [K25307; EC 3.1.3.48]
* GCM10025877_18690: hypothetical protein [K01179; EC 3.2.1.4]

Name of this pathway: Two-component system - Agromyces mangrovi Wang et al. 2018
KEGG pathway amav02020
Class: Environmental Information Processing > Signal transduction
